Lipoic acid metabolism - Microbacterium wangruii
KEGG pathway mwn00785
Organism: Microbacterium wangruii (Prokaryotes > Bacteria > Actinomycetota > Microbacterium)
Genes are placed on KEGG's reference pathway by orthology. The organism may not use every step.
Only part of this genome's gene assignments is listed here.
Class: Metabolism > Metabolism of cofactors and vitamins

## Pyruvate oxidation, pyruvate => acetyl-CoA (module M00307, complete in this genome)
1. Pyruvate + Thiamin diphosphate => 2-(alpha-Hydroxyethyl)thiamine diphosphate. Pyruvate + Thiamin diphosphate <=> 2-(alpha-Hydroxyethyl)thiamine diphosphate + CO2 (R00014, EC 1.2.4.1). Catalysed by pyruvate dehydrogenase E1 component: aceE (QNO26_07715).
2. 2-(alpha-Hydroxyethyl)thiamine diphosphate + Enzyme N6-(lipoyl)lysine <=> [Dihydrolipoyllysine-residue acetyltransferase] S-acetyldihydrolipoyllysine + Thiamin diphosphate (R03270, EC 1.2.4.1). Catalysed by pyruvate dehydrogenase E1 component: aceE.
3. [Dihydrolipoyllysine-residue acetyltransferase] S-acetyldihydrolipoyllysine => Acetyl-CoA + Enzyme N6-(dihydrolipoyl)lysine. Acetyl-CoA + Enzyme N6-(dihydrolipoyl)lysine <=> CoA + [Dihydrolipoyllysine-residue acetyltransferase] S-acetyldihydrolipoyllysine (R02569, EC 2.3.1.12). Catalysed by pyruvate dehydrogenase E2 component (dihydrolipoyllysine-residue acetyltransferase): sucB (QNO26_07565).
* Alternative to steps 1-3: Pyruvate => Acetyl-CoA. Pyruvate + CoA + NAD+ <=> Acetyl-CoA + CO2 + NADH + H+ (R00209, EC 1.2.1.104). Catalysed by pyruvate dehydrogenase E1 component: aceE; dihydrolipoyl dehydrogenase: lpdA (QNO26_07560), lpdA (QNO26_09890); pyruvate dehydrogenase E2 component (dihydrolipoyllysine-residue acetyltransferase): sucB.
4. Enzyme N6-(dihydrolipoyl)lysine <=> Enzyme N6-(lipoyl)lysine. Enzyme N6-(dihydrolipoyl)lysine + NAD+ <=> Enzyme N6-(lipoyl)lysine + NADH + H+ (R07618, EC 1.8.1.4). Catalysed by dihydrolipoyl dehydrogenase: lpdA.

## Glycine cleavage system (module M00621, complete in this genome)
1. Glycine + Lipoylprotein <=> [Protein]-S8-aminomethyldihydrolipoyllysine + CO2 (R03425, EC 1.4.4.2). Catalysed by glycine cleavage system P protein (glycine dehydrogenase): gcvP (QNO26_06170).
2. [Protein]-S8-aminomethyldihydrolipoyllysine + Tetrahydrofolate <=> Dihydrolipoylprotein + 5,10-Methylenetetrahydrofolate + Ammonia (R04125, EC 2.1.2.10). Catalysed by glycine cleavage system T protein (aminomethyltransferase): gcvT (QNO26_06160).
3. Dihydrolipoylprotein <=> Lipoylprotein. Dihydrolipoylprotein + NAD+ <=> Lipoylprotein + NADH + H+ (R03815, EC 1.8.1.4). Catalysed by dihydrolipoyl dehydrogenase: lpdA.
4. From the substrate of step 2: Glycine + Tetrahydrofolate => Ammonia + 5,10-Methylenetetrahydrofolate. Glycine + Tetrahydrofolate + NAD+ <=> 5,10-Methylenetetrahydrofolate + Ammonia + CO2 + NADH + H+ (R01221, EC 1.4.1.27). Catalysed by glycine cleavage system P protein (glycine dehydrogenase): gcvP; dihydrolipoyl dehydrogenase: lpdA; glycine cleavage system T protein (aminomethyltransferase): gcvT; glycine cleavage system H protein: gcvH (QNO26_06165).

## Modules complete in this genome
* Glycine cleavage system (M00621)
* Pyruvate oxidation, pyruvate => acetyl-CoA (M00307)
